# Lysine degradation - Alteromonas australica H 17
KEGG pathway aal00310
Organism: Alteromonas australica H 17 (Prokaryotes > Bacteria > other Gammaproteobacteria > Alteromonas)
The steps and any description are KEGG's general ones. This genome's genes are matched to them by orthology.
Class: Metabolism > Amino acid metabolism

[Reactions]
  5-Oxopentanoate <=> Glutarate. 5-Oxopentanoate + NAD+ + H2O <=> Glutarate + NADH + H+ (R02401, EC 1.2.1.20). Catalysed by succinate-semialdehyde dehydrogenase / glutarate-semialdehyde dehydrogenase: gabD (EP13_17915), EP13_18640.
  Crotonoyl-CoA => (S)-3-Hydroxybutanoyl-CoA. (S)-3-Hydroxybutanoyl-CoA <=> Crotonoyl-CoA + H2O (R03026, EC 4.2.1.17). Catalysed by 3-hydroxyacyl-CoA dehydrogenase / enoyl-CoA hydratase / 3-hydroxybutyryl-CoA epimerase: fadJ (EP13_06495); 3-hydroxyacyl-CoA dehydrogenase / enoyl-CoA hydratase / 3-hydroxybutyryl-CoA epimerase / enoyl-CoA isomerase: fadB (EP13_02845).
  (S)-3-Hydroxybutanoyl-CoA <=> Acetoacetyl-CoA. (S)-3-Hydroxybutanoyl-CoA + NAD+ <=> Acetoacetyl-CoA + NADH + H+ (R01975, EC 1.1.1.35). Catalysed by 3-hydroxyacyl-CoA dehydrogenase / enoyl-CoA hydratase / 3-hydroxybutyryl-CoA epimerase: fadJ; 3-hydroxyacyl-CoA dehydrogenase / enoyl-CoA hydratase / 3-hydroxybutyryl-CoA epimerase / enoyl-CoA isomerase: fadB.
  Acetoacetyl-CoA => Acetyl-CoA. 2 Acetyl-CoA <=> CoA + Acetoacetyl-CoA (R00238, EC 2.3.1.9). Catalysed by acetyl-CoA C-acetyltransferase: EP13_08335.
  L-Lysine <=> D-Lysine (R00460, EC 5.1.1.10). Catalysed by amino-acid racemase: EP13_18780.
  (R)-2-Hydroxyglutarate <=> 2-Oxoglutarate (R13036, EC 1.1.-.-). Catalysed by (R)-2-hydroxyglutarate dehydrogenase: EP13_08990.
  [Dihydrolipoyllysine-residue succinyltransferase] S-glutaryldihydrolipoyllysine => Glutaryl-CoA. Glutaryl-CoA + Enzyme N6-(dihydrolipoyl)lysine <=> CoA + [Dihydrolipoyllysine-residue succinyltransferase] S-glutaryldihydrolipoyllysine (R02571, EC 2.3.1.61). Catalysed by 2-oxoglutarate dehydrogenase E2 component (dihydrolipoamide succinyltransferase): EP13_09570.
  Enzyme N6-(dihydrolipoyl)lysine => Enzyme N6-(lipoyl)lysine. Enzyme N6-(dihydrolipoyl)lysine + NAD+ <=> Enzyme N6-(lipoyl)lysine + NADH + H+ (R07618, EC 1.8.1.4). Catalysed by dihydrolipoyl dehydrogenase: EP13_14295.
  D-Lysine <=> 6-Amino-2-oxohexanoate. D-Lysine + 2-Oxo acid <=> 6-Amino-2-oxohexanoate + D-Amino acid (R02851, EC 2.6.1.21). Catalysed by D-alanine transaminase: EP13_10960.
  4-Trimethylammoniobutanal => 4-Trimethylammoniobutanoate. 4-Trimethylammoniobutanal + NAD+ + H2O <=> 4-Trimethylammoniobutanoate + NADH + H+ (R03283, EC 1.2.1.3). Catalysed by aldehyde dehydrogenase (NAD+): EP13_02630, EP13_17940.
